Oxidoreductases: acting on a peroxide as acceptor (EC 1.11) in the metabolic network seed_Seed272560_3 of Burkholderia pseudomallei (strain K96243)

- hydrogen peroxide reductase (thioredoxin) (rxn09296): H2O2 + Thioredoxin => trdox + 2 H2O [cytoplasm]. Genes: peg.4349. EC 1.11.1.-
- hydrogen-peroxide:hydrogen-peroxide oxidoreductase (rxn00006): 2 H2O2 => O2 + 2 H2O [cytoplasm]. Genes: peg.974 or peg.5062 or peg.2820 or peg.2019. EC 1.11.1.6, 1.11.1.21
